Lipoprotein biosynthesis (signal peptide cleavage) in Gulosibacter chungangensis

Class: Protein modification. Proteins placed by automatic annotation (unreviewed entries).

Other members. Genes: lspA (F8O05_12630, A0A7J5B9R7), lspA (F8O05_04100, A0A7J5BDI5)
